One subsystem of Path2Models BMID000000142399, a genome-scale metabolic model of Azospirillum brasilense Sp245: 22 reactions and 13 genes.
The model assigns no subsystems; reactions are grouped by the KEGG pathway of their KEGG reaction, so a group may be only a fragment of its pathway. Arrows are two-way because the pipeline did not curate directions.

reaction | equation | compartment | EC | gene rule | PMID
S-adenosyl-L-methionine:3-(all-trans-octaprenyl)benzene-1,2-diol 2-O-methyltransferase | H(+) + 2-methoxy-6-(all-trans-octaprenyl)phenol + S-adenosyl-L-homocysteine <-> S-adenosyl-L-methionine + 3-(all-trans-octaprenyl)benzene-1,2-diol | intracellular | 2.1.1.222, 2.1.1.64 | AZOBR_p1110048 | -
R04987 | 3-(all-trans-octaprenyl)benzene-1,2-diol + H2O + NADP(+) <-> H(+) + 2-octaprenylphenol + dioxygen + NADPH | intracellular | 1.14.13.- | AZOBR_10286 | -
3-octaprenyl-4-hydroxybenzoate carboxy-lyase | H(+) + 4-hydroxy-3-octaprenylbenzoate <-> CO(2) + 2-octaprenylphenol | intracellular | 4.1.1.- | AZOBR_100024 or AZOBR_180009 | -
4-hydroxy-3-polyprenylbenzoate carboxy-lyase | H(+) + 4-Hydroxy-3-polyprenylbenzoate <-> CO(2) + 2-Polyprenylphenol | intracellular | 4.1.1.- | AZOBR_100024 or AZOBR_180009 | -
2-polyprenylphenol,NADPH:oxygen oxidoreductase (6-hydroxylating) | H2O + NADP(+) + 2-Polyprenyl-6-hydroxyphenol <-> H(+) + dioxygen + 2-Polyprenylphenol + NADPH | intracellular | - | AZOBR_10286 | -
R08775 | H2O + NADP(+) + 2-Polyprenyl-3-methyl-5-hydroxy-6-methoxy-1,4-benzoquinone <-> H(+) + dioxygen + NADPH + 2-Polyprenyl-3-methyl-6-methoxy-1,4-benzoquinone | intracellular | 1.14.13.- | AZOBR_180199 or AZOBR_40151 | -
R08774 | S-adenosyl-L-homocysteine + 2-Polyprenyl-3-methyl-6-methoxy-1,4-benzoquinone <-> S-adenosyl-L-methionine + 2-Polyprenyl-6-methoxy-1,4-benzoquinone | intracellular | 2.1.1.201 | AZOBR_10285 | -
R08773 | H2O + 2-Polyprenyl-6-methoxy-1,4-benzoquinone <-> dioxygen + 2-Polyprenyl-6-methoxyphenol | intracellular | 1.14.13.- | AZOBR_10502 | -
S-adenosyl-L-methionine:3-polyprenylcatechol 1-O-methyltransferase | H(+) + S-adenosyl-L-homocysteine + 2-Polyprenyl-6-methoxyphenol <-> S-adenosyl-L-methionine + 2-Polyprenyl-6-hydroxyphenol | intracellular | 2.1.1.222 | AZOBR_p1110048 | -
R08781 | S-adenosyl-L-homocysteine + Ubiquinone <-> S-adenosyl-L-methionine + 2-Polyprenyl-3-methyl-5-hydroxy-6-methoxy-1,4-benzoquinone | intracellular | 2.1.1.114, 2.1.1.64 | AZOBR_p1110048 | -
R05614 | H(+) + S-adenosyl-L-homocysteine + Ubiquinone-8 <-> S-adenosyl-L-methionine + 5-hydroxy-6-methoxy-3-methyl-2-octaprenyl-1,4-benzoquinone | intracellular | 2.1.1.64 | AZOBR_p1110048 | -
R06859 | H(+) + Phylloquinone + S-adenosyl-L-homocysteine <-> S-adenosyl-L-methionine + demethylphylloquinone | intracellular | 2.1.1.163 | AZOBR_10285 | -
S-adenosyl-L-methione:demethylmenaquinone methyltransferase | H(+) + S-adenosyl-L-homocysteine + Menaquinone <-> S-adenosyl-L-methionine + 2-Demethylmenaquinone | intracellular | 2.1.1.163 | AZOBR_10285 | -
methyltransferase | H(+) + S-adenosyl-L-homocysteine + 2-Octaprenyl-3-methyl-6-methoxy-1,4-benzoquinone <-> S-adenosyl-L-methionine + 6-methoxy-2-octaprenyl-1,4-benzoquinone | intracellular | 2.1.1.163, 2.1.1.201 | AZOBR_10285 | -
R04989 | 2-methoxy-6-(all-trans-octaprenyl)phenol + dioxygen + NADPH <-> 6-methoxy-2-octaprenyl-1,4-benzoquinone + H2O + NADP(+) | intracellular | 1.14.13.- | AZOBR_10502 | -
R04984 | H(+) + H2O + NADP(+) + 2-Hexaprenyl-3-methyl-5-hydroxy-6-methoxy-1,4-benzoquinone <-> H(+) + dioxygen + NADPH + 2-Hexaprenyl-3-methyl-6-methoxy-1,4-benzoquinone | intracellular | 1.14.13.- | AZOBR_180199 or AZOBR_40151 | -
chorismate hydroxymutase | chorismate(2-) <-> isochorismate(2-) | intracellular | 5.4.4.2, 5.4.99.6 | AZOBR_p350073 | -
NADH:menaquinone oxidoreductase | H(+) + NADH(2-) + Menaquinone <-> NAD(+) + Menaquinol | intracellular | 1.6.5.2 | AZOBR_p1130031 | -
NADH:phylloquinone oxidoreductase | H(+) + NADH(2-) + Phylloquinone <-> phyllohydroquinone + NAD(+) | intracellular | 1.6.5.2 | AZOBR_p1130031 | -
L-tyrosine:2-oxoglutarate aminotransferase | 2-oxoglutarate + L-tyrosine zwitterion <-> 3-(4-hydroxyphenyl)pyruvate + L-glutamate | intracellular | 2.6.1.1, 2.6.1.5, 2.6.1.57, 2.6.1.9 | AZOBR_180265 or AZOBR_p1130163 | -
Polyisopentenylpyrolinate:4-hydroxybenzoate nonaprenyltransferase | H(+) + diphosphate(3-) + 4-Hydroxy-3-polyprenylbenzoate <-> 4-hydroxybenzoate + all-trans-Polyprenyl diphosphate | intracellular | 2.5.1.-, 2.5.1.39 | AZOBR_180005 | -
all-trans-octaprenyl-diphosphate:4-hydroxybenzoate 3-octaprenyltransferase | 4-hydroxybenzoate + all-trans-Octaprenyl diphosphate <-> diphosphate(3-) + 4-hydroxy-3-octaprenylbenzoate | intracellular | 2.5.1.-, 2.5.1.39 | AZOBR_180005 | -

Genes: AZOBR_p1110048, AZOBR_10286, AZOBR_100024, AZOBR_180009, AZOBR_p350073, AZOBR_180005, AZOBR_10285, AZOBR_180199, AZOBR_40151, AZOBR_10502, AZOBR_p1130031, AZOBR_180265, AZOBR_p1130163

Subsystem: Ubiquinone and other terpenoid-quinone biosynthesis